Carbohydrate-active enzymes of one genome, by CAZy family (locus or protein name [GenBank protein]).
Glycoside Hydrolases (GH) in 43 proteins; GlycosylTransferases (GT) in 49 proteins; Polysaccharide Lyases (PL) in 17 proteins; Carbohydrate Esterases (CE) in 3 proteins; Carbohydrate-Binding Modules (CBM) in 9 proteins

GH1 (1): H0I23_11545 [QWX83085.1]
GH3 (7): H0I23_10075 [QWX82810.1]; H0I23_10200 (BglX) [QWX82834.1]; H0I23_03860 [QWX84786.1]; H0I23_02945 [QWX84619.1]; H0I23_03025 (BglX) [QWX84633.1]; H0I23_04995 [QWX84996.1]; H0I23_15585 (BglX) [QWX83853.1]
GH5 (1): H0I23_03645 [QWX84748.1]
GH13 (1): H0I23_12190 [QWX83207.1]
GH15 (1): H0I23_07805 [QWX85532.1]
GH16 (2): H0I23_10195 [QWX82833.1]; H0I23_03015 [QWX84631.1]
GH20 (1): H0I23_09490 [QWX82700.1]
GH23 (1): H0I23_07695 [QWX85511.1]
GH23+CBM50+CBM50 (1): H0I23_14520 [QWX83651.1]
GH26 (1): H0I23_16145 [QWX83958.1]
GH29 (3): H0I23_10080 [QWX82811.1]; H0I23_10085 [QWX82812.1]; H0I23_04905 [QWX84980.1]
GH30 (1): H0I23_09115 [QWX82628.1]
GH31 (1): H0I23_03345 [QWX84695.1]
GH39 (1): H0I23_04985 [QWX85675.1]
GH65 (1): H0I23_12195 [QWX83208.1]
GH73+CBM50 (1): H0I23_11560 [QWX83088.1]
GH78 (1): H0I23_10125 [QWX82819.1]
GH88 (1): H0I23_04850 [QWX84971.1]
GH92 (1): H0I23_10090 [QWX82813.1]
GH95 (1): H0I23_04955 [QWX84989.1]
GH97 (1): H0I23_04880 [QWX84976.1]
GH113 (1): H0I23_12005 [QWX83171.1]
GH115 (1): H0I23_10065 [QWX82808.1]
GH117 (1): H0I23_04865 [QWX85672.1]
GH120 (1): H0I23_04975 [QWX84993.1]
GH141 (1): H0I23_04940 [QWX84986.1]
GH144 (2): H0I23_15570 [QWX83850.1]; H0I23_15575 [QWX83851.1]
GH171 (1): H0I23_01440 [QWX84345.1]
GH191 (1): H0I23_15480 [QWX83833.1]
GHnc (1): H0I23_13975 [QWX83548.1]
GT1 (1): H0I23_11550 [QWX83086.1]
GT2 (18): H0I23_08640 [QWX82544.1]; H0I23_09530 [QWX82708.1]; H0I23_12040 [QWX83178.1]; H0I23_11315 [QWX83046.1]; H0I23_11985 [QWX83168.1]; H0I23_12855 [QWX83336.1]; H0I23_09545 [QWX82711.1]; H0I23_12355 [QWX83240.1]; H0I23_12035 [QWX83177.1]; H0I23_14785 [QWX85746.1]; H0I23_03915 [QWX84797.1]; H0I23_07730 [QWX85518.1]; H0I23_03630 [QWX84745.1]; H0I23_05505 [QWX85092.1]; H0I23_06730 [QWX85329.1]; H0I23_07065 [QWX85394.1]; H0I23_07880 [QWX85547.1]; H0I23_06640 [QWX85311.1]
GT4 (14): H0I23_12840 [QWX83334.1]; H0I23_12815 [QWX83329.1]; H0I23_09535 [QWX82709.1]; H0I23_12785 [QWX83323.1]; H0I23_12825 [QWX83331.1]; H0I23_09540 [QWX82710.1]; H0I23_09345 [QWX82672.1]; H0I23_03865 (BshA) [QWX84787.1]; H0I23_03910 [QWX84796.1]; H0I23_01530 [QWX84359.1]; H0I23_03935 [QWX84801.1]; H0I23_03900 [QWX84794.1]; H0I23_03930 [QWX84800.1]; H0I23_14795 [QWX83703.1]
GT5 (2): H0I23_12900 (fragment) [QWX83344.1]; H0I23_10595 [QWX82908.1]
GT9 (1): H0I23_14750 [QWX83695.1]
GT19 (1): H0I23_11865 (LpxB) [QWX83147.1]
GT20 (1): H0I23_07810 [QWX85533.1]
GT26 (1): H0I23_01535 [QWX84360.1]
GT28 (1): H0I23_00730 (MurG) [QWX84209.1]
GT30 (1): H0I23_16465 [QWX84018.1]
GT51 (3): H0I23_14545 [QWX83656.1]; H0I23_13250 (PbpC) [QWX83412.1]; H0I23_02010 [QWX84446.1]
GT119 (2): H0I23_11835 [QWX83141.1]; H0I23_00725 [QWX84208.1]
GTnc (3): H0I23_03650 [QWX84749.1]; H0I23_07265 [QWX85431.1]; H0I23_06610 [QWX85305.1]
PL6 (2): H0I23_10025 [QWX82801.1]; H0I23_02825 [QWX84597.1]
PL7 (4): H0I23_04640 [QWX84935.1]; H0I23_03545 [QWX84731.1]; H0I23_02820 [QWX84596.1]; H0I23_14305 [QWX83611.1]
PL9 (1): H0I23_05130 [QWX85021.1]
PL12 (1): H0I23_08200 [QWX85608.1]
PL17 (1): H0I23_04615 [QWX84930.1]
PL33 (1): H0I23_04935 [QWX84985.1]
PL34 (1): H0I23_03160 [QWX84660.1]
PL38 (2): H0I23_06015 (fragment) [QWX85683.1]; H0I23_06005 (fragment) [QWX85682.1]
PL40 (2): H0I23_04890 [QWX85673.1]; H0I23_04930 [QWX84984.1]
PL43 (1): H0I23_04960 [QWX84990.1]
CE11 (1): H0I23_06815 [QWX85345.1]
CE14 (1): H0I23_04560 (Bshb1) [QWX84920.1]
CE20 (1): H0I23_04980 [QWX84994.1]
CBM6+CBM47+PL7 (1): H0I23_03540 [QWX84730.1]
CBM48+GH13 (2): H0I23_05080 [QWX85012.1]; H0I23_03340 (GlgB) [QWX84694.1]
CBM50 (1): H0I23_03390 [QWX84704.1]
CBM50+CBM50+CBM50+CBM50+CBM50 (1): H0I23_02570 [QWX84547.1]
CBM103+GH16 (1): H0I23_10205 [QWX82835.1]

The entry described above is Cellulophaga sp. HaHaR_3_176.